A KEGG organism pathway
Organism: Bathymodiolus thermophilus thioautotrophic gill symbiont (Prokaryotes > Bacteria > other Gammaproteobacteria > unclassified Gammaproteobacteria)
Derived from the reference map by orthology, which does not show that the pathway is active here.

Reaction sequence 1 (genes listed for only part of it):
Step 1: Pyruvate => (R)-2-Methylmalate. Reaction R07399. No gene is listed for this step.
Step 2: (R)-2-Methylmalate <=> 2-Methylmaleate. (R)-2-Methylmalate <=> 2-Methylmaleate + H2O (R03896, EC 4.2.1.35). Catalysed by 3-isopropylmalate/(R)-2-methylmalate dehydratase large subunit: MS2017_1481; 3-isopropylmalate/(R)-2-methylmalate dehydratase small subunit: MS2017_1486.
Step 3: 2-Methylmaleate <=> D-erythro-3-Methylmalate. 2-Methylmaleate + H2O <=> D-erythro-3-Methylmalate (R03898, EC 4.2.1.35). Catalysed by 3-isopropylmalate/(R)-2-methylmalate dehydratase large subunit: MS2017_1481; 3-isopropylmalate/(R)-2-methylmalate dehydratase small subunit: MS2017_1486.
Step 4: D-erythro-3-Methylmalate <=> 2-Oxobutanoate. 2-Oxobutanoate + CO2 + NADH + H+ <=> D-erythro-3-Methylmalate + NAD+ (R00994, EC 1.1.1.85). Catalysed by 3-isopropylmalate dehydrogenase: MS2017_2004.

Further reactions:
  Pyruvate => (S)-2-Acetolactate. (S)-2-Acetolactate + CO2 <=> 2 Pyruvate (R00226, EC 2.2.1.6). Catalysed by acetolactate synthase I/II/III large subunit: MS2017_0700, MS2017_0871; acetolactate synthase I/III small subunit: MS2017_0872.
  Itaconate <=> Itaconyl-CoA. ATP + Itaconate + CoA <=> ADP + Orthophosphate + Itaconyl-CoA (R02404, EC 6.2.1.5). Catalysed by succinyl-CoA synthetase alpha subunit: MS2017_1882; succinyl-CoA synthetase beta subunit: MS2017_1881.

This pathway is C5-Branched dibasic acid metabolism - Bathymodiolus thermophilus thioautotrophic gill symbiont.
KEGG pathway bthg00660
Class: Metabolism > Carbohydrate metabolism
